# RNA processing > RNA 3'-end processing > mRNA polyadenylation > Cleavage Factor I (CF-Im) complex

Organism: Citrus clementina
Source: MapMan bin assignment (PLAZA 5.0)

RNA processing > RNA 3'-end processing > mRNA polyadenylation > Cleavage Factor I (CF-Im) complex > component CPFS5/CFIm25 (2):
- LOC18056085 (pre-mRNA cleavage factor Im 25 kDa subunit 1)
- LOC18033125 (pre-mRNA cleavage factor Im 25 kDa subunit 2)

RNA processing > RNA 3'-end processing > mRNA polyadenylation > Cleavage Factor I (CF-Im) complex > component CPFS6/CFIm68 (2):
- LOC18044173 (cleavage and polyadenylation specificity factor subunit CG7185)
- LOC18044174 (cleavage and polyadenylation specificity factor subunit CG7185)

Identifier: 16.3.1.4
Parent bin: RNA processing > RNA 3'-end processing > mRNA polyadenylation
Child terms with annotated genes: RNA processing > RNA 3'-end processing > mRNA polyadenylation > Cleavage Factor I (CF-Im) complex > component CPFS5/CFIm25 (2); RNA processing > RNA 3'-end processing > mRNA polyadenylation > Cleavage Factor I (CF-Im) complex > component CPFS6/CFIm68 (2)
